Organism: Mucilaginibacter polytrichastri. Proteins placed by automatic annotation (unreviewed entries).

Sub-pathway: heme O from protoheme
Step 1 of 1: heme o synthase (EC 2.5.1.141). Genes: ctaB (RG47T_5085, A0A1Q6A6G3)
  heme b + (2E,6E)-farnesyl diphosphate + H2O = Fe(II)-heme o + diphosphate [RHEA:28070]

Pathway: heme O biosynthesis (porphyrin-containing compound metabolism) in Mucilaginibacter polytrichastri.
